# RNA processing > pre-mRNA splicing > U1/U2/U4/U5-associated Sm accessory ribonucleoprotein complex

Organism: Magnolia biondii
Source: MapMan bin assignment (PLAZA 5.0)

RNA processing > pre-mRNA splicing > U1/U2/U4/U5-associated Sm accessory ribonucleoprotein complex > component Sm-B (1):
- MBI05_g12101_MAGBIO

RNA processing > pre-mRNA splicing > U1/U2/U4/U5-associated Sm accessory ribonucleoprotein complex > component Sm-D1 (1):
MBI14_g30900_MAGBIO

RNA processing > pre-mRNA splicing > U1/U2/U4/U5-associated Sm accessory ribonucleoprotein complex > component Sm-D2 (1):
MBI19_g25358_MAGBIO

RNA processing > pre-mRNA splicing > U1/U2/U4/U5-associated Sm accessory ribonucleoprotein complex > component Sm-D3 (1):
- MBI05_g07853_MAGBIO

RNA processing > pre-mRNA splicing > U1/U2/U4/U5-associated Sm accessory ribonucleoprotein complex > component Sm-E (2):
- MBI14_g26429_MAGBIO
- MBI16_g00671_MAGBIO

RNA processing > pre-mRNA splicing > U1/U2/U4/U5-associated Sm accessory ribonucleoprotein complex > component Sm-F (1):
- MBI16_g10450_MAGBIO

RNA processing > pre-mRNA splicing > U1/U2/U4/U5-associated Sm accessory ribonucleoprotein complex > component Sm-G (1):
- MBI07_g21494_MAGBIO

Identifier: 16.2.2
Parent bin: RNA processing > pre-mRNA splicing
Child terms with annotated genes: RNA processing > pre-mRNA splicing > U1/U2/U4/U5-associated Sm accessory ribonucleoprotein complex > component Sm-B (1); RNA processing > pre-mRNA splicing > U1/U2/U4/U5-associated Sm accessory ribonucleoprotein complex > component Sm-D1 (1); RNA processing > pre-mRNA splicing > U1/U2/U4/U5-associated Sm accessory ribonucleoprotein complex > component Sm-D2 (1); RNA processing > pre-mRNA splicing > U1/U2/U4/U5-associated Sm accessory ribonucleoprotein complex > component Sm-D3 (1); RNA processing > pre-mRNA splicing > U1/U2/U4/U5-associated Sm accessory ribonucleoprotein complex > component Sm-E (2); RNA processing > pre-mRNA splicing > U1/U2/U4/U5-associated Sm accessory ribonucleoprotein complex > component Sm-F (1); RNA processing > pre-mRNA splicing > U1/U2/U4/U5-associated Sm accessory ribonucleoprotein complex > component Sm-G (1)
